A KEGG organism pathway
Organism: Siniperca chuatsi (mandarin fish) (Eukaryotes > Animals > Fishes > other Teleostei)
Genes are placed on KEGG's reference pathway by orthology. The organism may not use every step.

## Reaction sequence 1
1) Acetyl-CoA <=> Acetoacetyl-CoA. 2 Acetyl-CoA <=> CoA + Acetoacetyl-CoA (R00238, EC 2.3.1.9). Catalysed by acetyl-CoA C-acetyltransferase: acat2 (122862608), acat1 (122888381).
2) Acetoacetyl-CoA + Acetyl-CoA => (S)-3-Hydroxy-3-methylglutaryl-CoA. (S)-3-Hydroxy-3-methylglutaryl-CoA + CoA <=> Acetyl-CoA + H2O + Acetoacetyl-CoA (R01978, EC 2.3.3.10). Catalysed by hydroxymethylglutaryl-CoA synthase: hmgcs1 (122865821).
3) (S)-3-Hydroxy-3-methylglutaryl-CoA => (R)-Mevalonate. (R)-Mevalonate + CoA + 2 NADP+ <=> (S)-3-Hydroxy-3-methylglutaryl-CoA + 2 NADPH + 2 H+ (R02082, EC 1.1.1.34). Catalysed by hydroxymethylglutaryl-CoA reductase (NADPH): 122865699, hmgcra (122876893).
4) (R)-Mevalonate => (R)-5-Phosphomevalonate. ATP + (R)-Mevalonate <=> ADP + (R)-5-Phosphomevalonate (R02245, EC 2.7.1.36). Catalysed by mevalonate kinase: mvk (122876483).
5) (R)-5-Phosphomevalonate => (R)-5-Diphosphomevalonate. ATP + (R)-5-Phosphomevalonate <=> ADP + (R)-5-Diphosphomevalonate (R03245, EC 2.7.4.2). Catalysed by phosphomevalonate kinase: pmvk (122881704).
6) (R)-5-Diphosphomevalonate => Isopentenyl diphosphate. ATP + (R)-5-Diphosphomevalonate <=> ADP + Orthophosphate + Isopentenyl diphosphate + CO2 (R01121, EC 4.1.1.33). Catalysed by diphosphomevalonate decarboxylase: mvda (122882269).
7) Isopentenyl diphosphate <=> Dimethylallyl diphosphate (R01123, EC 5.3.3.2). Catalysed by isopentenyl-diphosphate Delta-isomerase: idi1 (122866799).

## Reaction sequence 2
1) Dimethylallyl diphosphate + Isopentenyl diphosphate => Geranyl diphosphate. Dimethylallyl diphosphate + Isopentenyl diphosphate <=> Diphosphate + Geranyl diphosphate (R01658, EC 2.5.1.1). Catalysed by farnesyl diphosphate synthase: fdps (122882162); geranylgeranyl diphosphate synthase, type III: 122884527, ggps1 (122884528).
2) Geranyl diphosphate + Isopentenyl diphosphate => trans,trans-Farnesyl diphosphate. Geranyl diphosphate + Isopentenyl diphosphate <=> Diphosphate + trans,trans-Farnesyl diphosphate (R02003, EC 2.5.1.10). Catalysed by farnesyl diphosphate synthase: fdps; geranylgeranyl diphosphate synthase, type III: 122884527, ggps1.
3) trans,trans-Farnesyl diphosphate + Isopentenyl diphosphate => Geranylgeranyl diphosphate. trans,trans-Farnesyl diphosphate + Isopentenyl diphosphate <=> Diphosphate + Geranylgeranyl diphosphate (R02061, EC 2.5.1.29). Catalysed by geranylgeranyl diphosphate synthase, type III: 122884527, ggps1.

## Further reactions
- trans,trans-Farnesyl diphosphate => ditrans,polycis-Polyprenyl diphosphate. trans,trans-Farnesyl diphosphate + n Isopentenyl diphosphate <=> ditrans,polycis-Polyprenyl diphosphate + n Diphosphate (R05556, EC 2.5.1.87). Catalysed by ditrans,polycis-polyprenyl diphosphate synthase: dhdds (122881784); dehydrodolichyl diphosphate syntase complex subunit NUS1: nus1 (122862892).
- trans,trans-Farnesyl diphosphate => all-trans-Decaprenyl diphosphate. trans,trans-Farnesyl diphosphate + 7 Isopentenyl diphosphate <=> all-trans-Decaprenyl diphosphate + 7 Diphosphate (R09249, EC 2.5.1.91). Catalysed by decaprenyl-diphosphate synthase subunit 1: pdss1 (122867092); decaprenyl-diphosphate synthase subunit 2: pdss2 (122861548).
- trans,trans-Farnesyl diphosphate => S-Farnesyl protein. trans,trans-Farnesyl diphosphate + Protein-cysteine <=> S-Farnesyl protein + Diphosphate (R09844, EC 2.5.1.58). Catalysed by protein farnesyltransferase subunit beta: fntb (122863226); protein farnesyltransferase/geranylgeranyltransferase type-1 subunit alpha: fnta (122879834).
- S-Farnesyl protein => Protein C-terminal S-farnesyl-L-cysteine. S-Farnesyl protein + H2O <=> Protein C-terminal S-farnesyl-L-cysteine + Peptide (R09845, EC 3.4.24.84). Catalysed by STE24 endopeptidase: zmpste24 (122861841); intramembrane prenyl-peptidase: rce1a (122870755), 122888047.
- Protein C-terminal S-farnesyl-L-cysteine => Protein C-terminal S-farnesyl-L-cysteine methyl ester. S-Adenosyl-L-methionine + Protein C-terminal S-farnesyl-L-cysteine <=> S-Adenosyl-L-homocysteine + Protein C-terminal S-farnesyl-L-cysteine methyl ester (R04496, EC 2.1.1.100). Catalysed by protein-S-isoprenylcysteine O-methyltransferase: icmt (122883733).
- Farnesylcysteine => 2-trans,6-trans-Farnesal. Farnesylcysteine + Oxygen + H2O <=> 2-trans,6-trans-Farnesal + L-Cysteine + Hydrogen peroxide (R09562, EC 1.8.3.5, 1.8.3.6). Catalysed by prenylcysteine oxidase / farnesylcysteine lyase: pcyox1 (122866050).

The pathway described above: Terpenoid backbone biosynthesis - Siniperca chuatsi (mandarin fish)
KEGG pathway schu00900
Class: Metabolism > Metabolism of terpenoids and polyketides

Terpenoids, also known as isoprenoids, are a large class of natural products consisting of isoprene (C5) units. There are two biosynthetic pathways, the mevalonate pathway and the non-mevalonate pathway or the MEP/DOXP pathway, for the terpenoid building blocks: isopentenyl diphosphate (IPP) and dimethylallyl diphosphate (DMAPP). The action of prenyltransferases then generates higher-order building blocks: geranyl diphosphate (GPP), farsenyl diphosphate (FPP), and geranylgeranyl diphosphate (GGPP), which are the precursors of monoterpenoids (C10), sesquiterpenoids (C15), and diterpenoids (C20), respectively. Condensation of these building blocks gives rise to the precursors of sterols (C30) and carotenoids (C40). The MEP/DOXP pathway is absent in higher animals and fungi, but in green plants the MEP/DOXP and mevalonate pathways co-exist in separate cellular compartments. The MEP/DOXP pathway, operating in the plastids, is responsible for the formation of essential oil monoterpenes and linalyl acetate, some sesquiterpenes, diterpenes, and carotenoids and phytol. The mevalonate pathway, operating in the cytosol, gives rise to triterpenes, sterols, and most sesquiterpenes.

## Modules complete in this genome
- C10-C20 isoprenoid biosynthesis, non-plant eukaryotes (M00367)
- C5 isoprenoid biosynthesis, mevalonate pathway (M00095)
